Organism: Oryza brachyantha
Source: MapMan bin assignment (PLAZA 5.0)

Phosphocholine phosphatase (3):
- LOC102716824 (inorganic pyrophosphatase 1)
- OB01G31280
- OB02G18310

Kinase (3):
LOC102721928 LOC102713685 LOC102717934

MapMan bin: Lipid metabolism > glycerolipid biosynthesis > phosphatidylcholine > choline homeostasis
Identifier: 5.2.5.5
Parent bin: Lipid metabolism > glycerolipid biosynthesis > phosphatidylcholine
Child terms with annotated genes: Lipid metabolism > glycerolipid biosynthesis > phosphatidylcholine > choline homeostasis > phosphocholine phosphatase (3); Lipid metabolism > glycerolipid biosynthesis > phosphatidylcholine > choline homeostasis > choline kinase (3)
